1-deoxy-D-xylulose 5-phosphate biosynthesis in Oceanithermus profundus DSM 14977

Class: Metabolic intermediate biosynthesis. Proteins placed by automatic annotation (unreviewed entries).

Sub-pathway: 1-deoxy-D-xylulose 5-phosphate from D-glyceraldehyde 3-phosphate and pyruvate
Step 1 of 1: 1-deoxy-D-xylulose-5-phosphate synthase (EC 2.2.1.7). Genes: dxs (Ocepr_1962, E4UA37)
  D-glyceraldehyde 3-phosphate + pyruvate + H(+) = 1-deoxy-D-xylulose 5-phosphate + CO2 [RHEA:12605]
